Organism: Malus domestica
Source: PlantRegMap (part 2 of 3)
Method: promoter scan with the factor's binding motif, no further support

Genes with the motif in their promoter, continued:
MDP0000220677, MDP0000220684, MDP0000220876, MDP0000220943, MDP0000220989, MDP0000221093, MDP0000221154, MDP0000221160, MDP0000221211, MDP0000221376, MDP0000221523, MDP0000221561, MDP0000221602, MDP0000221637, MDP0000221672, MDP0000221796, MDP0000221809, MDP0000221859, MDP0000221920, MDP0000222006, MDP0000222039, MDP0000222098, MDP0000222196, MDP0000222202, MDP0000222225,
MDP0000222238, MDP0000222251, MDP0000222318, MDP0000222404, MDP0000222413, MDP0000222589, MDP0000222590, MDP0000222639, MDP0000222668, MDP0000222708, MDP0000222764, MDP0000222924, MDP0000223038, MDP0000223072, MDP0000223153, MDP0000223251, MDP0000223341, MDP0000223423, MDP0000223486, MDP0000223683, MDP0000224125, MDP0000224162, MDP0000224169, MDP0000224176, MDP0000224315,
MDP0000224339, MDP0000224417, MDP0000224484, MDP0000224489, MDP0000224531, MDP0000224544, MDP0000224630, MDP0000224635, MDP0000224677, MDP0000224715, MDP0000224812, MDP0000224875, MDP0000224891, MDP0000224968, MDP0000225033, MDP0000225062, MDP0000225094, MDP0000225163, MDP0000225180, MDP0000225231, MDP0000225251, MDP0000225393, MDP0000225483, MDP0000225539, MDP0000225547,
MDP0000225672, MDP0000225680, MDP0000225683, MDP0000225839, MDP0000225995, MDP0000226063, MDP0000226083, MDP0000226112, MDP0000226223, MDP0000226252, MDP0000226512, MDP0000226755, MDP0000226841, MDP0000226868, MDP0000227076, MDP0000227189, MDP0000227210, MDP0000227429, MDP0000227455, MDP0000227504, MDP0000227849, MDP0000227943, MDP0000228065, MDP0000228264, MDP0000228271,
MDP0000228282, MDP0000228483, MDP0000228549, MDP0000228611, MDP0000228730, MDP0000228738, MDP0000229381, MDP0000229405, MDP0000229435, MDP0000229596, MDP0000229876, MDP0000229908, MDP0000229910, MDP0000229941, MDP0000230111, MDP0000230140, MDP0000230169, MDP0000230194, MDP0000230240, MDP0000230258, MDP0000230268, MDP0000230269, MDP0000230300, MDP0000230390, MDP0000230482,
MDP0000230489, MDP0000230506, MDP0000230533, MDP0000230697, MDP0000230799, MDP0000230802, MDP0000230839, MDP0000230868, MDP0000230908, MDP0000230986, MDP0000231031, MDP0000231092, MDP0000231146, MDP0000231147, MDP0000231153, MDP0000231179, MDP0000231246, MDP0000231283, MDP0000231318, MDP0000231385, MDP0000231392, MDP0000231417, MDP0000231490, MDP0000231519, MDP0000231545,
MDP0000231604, MDP0000231620, MDP0000231714, MDP0000231718, MDP0000231722, MDP0000231826, MDP0000231890, MDP0000231923, MDP0000231945, MDP0000231967, MDP0000232025, MDP0000232058, MDP0000232101, MDP0000232179, MDP0000232281, MDP0000232309, MDP0000232350, MDP0000232586, MDP0000232623, MDP0000232655, MDP0000232713, MDP0000232774, MDP0000232797, MDP0000232803, MDP0000232805,
MDP0000232855, MDP0000232865, MDP0000232997, MDP0000233021, MDP0000233037, MDP0000233115, MDP0000233229, MDP0000233324, MDP0000233460, MDP0000233502, MDP0000233619, MDP0000233651, MDP0000233751, MDP0000233857, MDP0000233893, MDP0000234006, MDP0000234078, MDP0000234203, MDP0000234244, MDP0000234344, MDP0000234501, MDP0000234503, MDP0000234509, MDP0000234528, MDP0000234822,
MDP0000234830, MDP0000234852, MDP0000234914, MDP0000234919, MDP0000234983, MDP0000234989, MDP0000235028, MDP0000235102, MDP0000235104, MDP0000235119, MDP0000235230, MDP0000235270, MDP0000235319, MDP0000235548, MDP0000235571, MDP0000235586, MDP0000235597, MDP0000235602, MDP0000235606, MDP0000235621, MDP0000235722, MDP0000235752, MDP0000235930, MDP0000235958, MDP0000236306,
MDP0000236311, MDP0000236317, MDP0000236325, MDP0000236328, MDP0000236355, MDP0000236361, MDP0000236501, MDP0000236607, MDP0000236635, MDP0000236656, MDP0000236798, MDP0000236849, MDP0000236942, MDP0000237000, MDP0000237113, MDP0000237304, MDP0000237398, MDP0000237405, MDP0000237553, MDP0000237668, MDP0000237742, MDP0000237772, MDP0000237793, MDP0000237850, MDP0000237931,
MDP0000237955, MDP0000237977, MDP0000237978, MDP0000238072, MDP0000238099, MDP0000238100, MDP0000238119, MDP0000238430, MDP0000238462, MDP0000238683, MDP0000238689, MDP0000238729, MDP0000238976, MDP0000239067, MDP0000239070, MDP0000239152, MDP0000239170, MDP0000239443, MDP0000239503, MDP0000239617, MDP0000239645, MDP0000239885, MDP0000240072, MDP0000240079, MDP0000240117,
MDP0000240133, MDP0000240138, MDP0000240192, MDP0000240313, MDP0000240321, MDP0000240390, MDP0000240395, MDP0000240496, MDP0000240534, MDP0000240539, MDP0000240556, MDP0000240599, MDP0000240624, MDP0000240673, MDP0000240723, MDP0000240744, MDP0000240766, MDP0000240852, MDP0000240888, MDP0000240930, MDP0000240984, MDP0000241086, MDP0000241183, MDP0000241199, MDP0000241255,
MDP0000241271, MDP0000241291, MDP0000241347, MDP0000241389, MDP0000241444, MDP0000241814, MDP0000241823, MDP0000241913, MDP0000242193, MDP0000242235, MDP0000242239, MDP0000242241, MDP0000242255, MDP0000242267, MDP0000242411, MDP0000242423, MDP0000242456, MDP0000242500, MDP0000242528, MDP0000242596, MDP0000242599, MDP0000242685, MDP0000242825, MDP0000242979, MDP0000243102,
MDP0000243113, MDP0000243164, MDP0000243178, MDP0000243227, MDP0000243393, MDP0000243419, MDP0000243549, MDP0000243559, MDP0000243587, MDP0000243618, MDP0000243651, MDP0000243685, MDP0000243740, MDP0000243873, MDP0000243946, MDP0000243995, MDP0000244000, MDP0000244422, MDP0000244424, MDP0000244495, MDP0000244793, MDP0000244851, MDP0000244857, MDP0000244872, MDP0000244931,
MDP0000244982, MDP0000244986, MDP0000245016, MDP0000245017, MDP0000245209, MDP0000245257, MDP0000245325, MDP0000245330, MDP0000245343, MDP0000245344, MDP0000245413, MDP0000245451, MDP0000245553, MDP0000245567, MDP0000245600, MDP0000245846, MDP0000245952, MDP0000245994, MDP0000245995, MDP0000246006, MDP0000246033, MDP0000246116, MDP0000246192, MDP0000246288, MDP0000246894,
MDP0000246902, MDP0000246935, MDP0000247050, MDP0000247088, MDP0000247100, MDP0000247204, MDP0000247249, MDP0000247287, MDP0000247372, MDP0000247406, MDP0000247531, MDP0000247562, MDP0000247649, MDP0000247878, MDP0000248017, MDP0000248098, MDP0000248176, MDP0000248261, MDP0000248399, MDP0000248409, MDP0000248430, MDP0000248470, MDP0000248531, MDP0000248545, MDP0000248721,
MDP0000248773, MDP0000248777, MDP0000248806, MDP0000248808, MDP0000248912, MDP0000249006, MDP0000249034, MDP0000249045, MDP0000249090, MDP0000249107, MDP0000249125, MDP0000249171, MDP0000249250, MDP0000249260, MDP0000249275, MDP0000249278, MDP0000249285, MDP0000249377, MDP0000249424, MDP0000249521, MDP0000249582, MDP0000250026, MDP0000250081, MDP0000250093, MDP0000250124,
MDP0000250138, MDP0000250217, MDP0000250224, MDP0000250245, MDP0000250254, MDP0000250257, MDP0000250312, MDP0000250361, MDP0000250399, MDP0000250482, MDP0000250529, MDP0000250547, MDP0000250558, MDP0000250568, MDP0000250629, MDP0000250657, MDP0000250688, MDP0000250703, MDP0000250722, MDP0000250862, MDP0000250871, MDP0000250917, MDP0000250936, MDP0000251022, MDP0000251070,
MDP0000251125, MDP0000251343, MDP0000251418, MDP0000251516, MDP0000251560, MDP0000251594, MDP0000251701, MDP0000251846, MDP0000251966, MDP0000252048, MDP0000252130, MDP0000252152, MDP0000252164, MDP0000252209, MDP0000252254, MDP0000252256, MDP0000252372, MDP0000252438, MDP0000252440, MDP0000252563, MDP0000252746, MDP0000252789, MDP0000253214, MDP0000253221, MDP0000253224,
MDP0000253264, MDP0000253306, MDP0000253371, MDP0000253399, MDP0000253406, MDP0000253438, MDP0000253466, MDP0000253547, MDP0000253620, MDP0000253623, MDP0000253640, MDP0000253708, MDP0000253709, MDP0000253721, MDP0000253781, MDP0000253802, MDP0000253886, MDP0000253891, MDP0000253900, MDP0000253952, MDP0000254197, MDP0000254255, MDP0000254258, MDP0000254354, MDP0000254356,
MDP0000254412, MDP0000254462, MDP0000254554, MDP0000254571, MDP0000254777, MDP0000254861, MDP0000255053, MDP0000255255, MDP0000255267, MDP0000255375, MDP0000255503, MDP0000255530, MDP0000255571, MDP0000255617, MDP0000255696, MDP0000255751, MDP0000255796, MDP0000255843, MDP0000255864, MDP0000255882, MDP0000255883, MDP0000255900, MDP0000255931, MDP0000255932, MDP0000255970,
MDP0000255994, MDP0000256006, MDP0000256055, MDP0000256057, MDP0000256162, MDP0000256171, MDP0000256210, MDP0000256226, MDP0000256231, MDP0000256276, MDP0000256463, MDP0000256464, MDP0000256481, MDP0000256587, MDP0000256593, MDP0000256650, MDP0000256668, MDP0000256726, MDP0000256797, MDP0000256891, MDP0000256989, MDP0000257015, MDP0000257019, MDP0000257023, MDP0000257091,
MDP0000257184, MDP0000257232, MDP0000257271, MDP0000257298, MDP0000257307, MDP0000257309, MDP0000257382, MDP0000257467, MDP0000257471, MDP0000257485, MDP0000257668, MDP0000257671, MDP0000257732, MDP0000257775, MDP0000257866, MDP0000257937, MDP0000258032, MDP0000258080, MDP0000258145, MDP0000258167, MDP0000258205, MDP0000258329, MDP0000258379, MDP0000258414, MDP0000258417,
MDP0000258566, MDP0000258604, MDP0000258605, MDP0000258644, MDP0000258693, MDP0000258694, MDP0000258737, MDP0000258751, MDP0000258780, MDP0000258953, MDP0000258977, MDP0000259059, MDP0000259062, MDP0000259073, MDP0000259112, MDP0000259176, MDP0000259187, MDP0000259205, MDP0000259231, MDP0000259250, MDP0000259253, MDP0000259453, MDP0000259798, MDP0000259849, MDP0000259866,
MDP0000259940, MDP0000259991, MDP0000260056, MDP0000260287, MDP0000260367, MDP0000260373, MDP0000260408, MDP0000260423, MDP0000260541, MDP0000260561, MDP0000260698, MDP0000260705, MDP0000260722, MDP0000260735, MDP0000260770, MDP0000260962, MDP0000260981, MDP0000261180, MDP0000261184, MDP0000261199, MDP0000261327, MDP0000261331, MDP0000261439, MDP0000261625, MDP0000261707,
MDP0000261821, MDP0000261822, MDP0000261842, MDP0000261857, MDP0000261893, MDP0000261954, MDP0000262289, MDP0000262301, MDP0000262473, MDP0000262555, MDP0000262630, MDP0000262667, MDP0000262685, MDP0000262720, MDP0000262752, MDP0000262759, MDP0000262811, MDP0000263016, MDP0000263060, MDP0000263170, MDP0000263180, MDP0000263404, MDP0000263431, MDP0000263472, MDP0000263576,
MDP0000263654, MDP0000263703, MDP0000263712, MDP0000263713, MDP0000263823, MDP0000263835, MDP0000263882, MDP0000263999, MDP0000264060, MDP0000264119, MDP0000264232, MDP0000264271, MDP0000264329, MDP0000264457, MDP0000264506, MDP0000264529, MDP0000264604, MDP0000264714, MDP0000264722, MDP0000264749, MDP0000264759, MDP0000264837, MDP0000264843, MDP0000264868, MDP0000264879,
MDP0000264884, MDP0000265007, MDP0000265046, MDP0000265131, MDP0000265189, MDP0000265214, MDP0000265271, MDP0000265366, MDP0000265371, MDP0000265560, MDP0000265571, MDP0000265733, MDP0000265764, MDP0000265765, MDP0000265846, MDP0000265868, MDP0000265940, MDP0000265949, MDP0000265970, MDP0000266079, MDP0000266172, MDP0000266191, MDP0000266270, MDP0000266271, MDP0000266274,
MDP0000266286, MDP0000266288, MDP0000266343, MDP0000266423, MDP0000266448, MDP0000266454, MDP0000266515, MDP0000266531, MDP0000266765, MDP0000266773, MDP0000267115, MDP0000267123, MDP0000267131, MDP0000267550, MDP0000267592, MDP0000267621, MDP0000267886, MDP0000267919, MDP0000268076, MDP0000268388, MDP0000268401, MDP0000268525, MDP0000268534, MDP0000268597, MDP0000268602,
MDP0000268649, MDP0000268690, MDP0000268731, MDP0000268869, MDP0000268909, MDP0000268936, MDP0000269091, MDP0000269158, MDP0000269295, MDP0000269333, MDP0000269334, MDP0000269414, MDP0000269476, MDP0000269554, MDP0000269558, MDP0000269687, MDP0000269694, MDP0000269729, MDP0000269746, MDP0000269865, MDP0000269890, MDP0000269923, MDP0000269939, MDP0000269950, MDP0000270146,
MDP0000270176, MDP0000270204, MDP0000270365, MDP0000270398, MDP0000270446, MDP0000270449, MDP0000270524, MDP0000270565, MDP0000270618, MDP0000270651, MDP0000270712, MDP0000270745, MDP0000270789, MDP0000270854, MDP0000270877, MDP0000270929, MDP0000270930, MDP0000270931, MDP0000270932, MDP0000271126, MDP0000271128, MDP0000271269, MDP0000271291, MDP0000271372, MDP0000271500,
MDP0000271579, MDP0000271685, MDP0000271690, MDP0000271694, MDP0000271764, MDP0000271766, MDP0000271897, MDP0000271935, MDP0000272108, MDP0000272235, MDP0000272492, MDP0000272631, MDP0000272716, MDP0000272752, MDP0000272874, MDP0000272940, MDP0000272947, MDP0000273224, MDP0000273225, MDP0000273230, MDP0000273398, MDP0000273436, MDP0000273574, MDP0000273631, MDP0000273669,
MDP0000273754, MDP0000273828, MDP0000273856, MDP0000273872, MDP0000273948, MDP0000274003, MDP0000274030, MDP0000274031, MDP0000274035, MDP0000274039, MDP0000274062, MDP0000274063, MDP0000274084, MDP0000274260, MDP0000274322, MDP0000274362, MDP0000274473, MDP0000274495, MDP0000274500, MDP0000274501, MDP0000274560, MDP0000274670, MDP0000274797, MDP0000274850, MDP0000274864,
MDP0000274920, MDP0000274981, MDP0000275013, MDP0000275090, MDP0000275151, MDP0000275177, MDP0000275412, MDP0000275415, MDP0000275599, MDP0000275704, MDP0000275713, MDP0000275723, MDP0000275751, MDP0000275765, MDP0000275804, MDP0000275840, MDP0000275949, MDP0000275997, MDP0000276026, MDP0000276120, MDP0000276227, MDP0000276319, MDP0000276327, MDP0000276411, MDP0000276749,
MDP0000276802, MDP0000276970, MDP0000277027, MDP0000277055, MDP0000277064, MDP0000277095, MDP0000277099, MDP0000277242, MDP0000277383, MDP0000277451, MDP0000277499, MDP0000277640, MDP0000277710, MDP0000277791, MDP0000277815, MDP0000277822, MDP0000277827, MDP0000277836, MDP0000277912, MDP0000278218, MDP0000278224, MDP0000278433, MDP0000278543, MDP0000278555, MDP0000278575,
MDP0000278580, MDP0000278714, MDP0000278731, MDP0000278749, MDP0000278764, MDP0000278885, MDP0000278941, MDP0000278963, MDP0000279102, MDP0000279104, MDP0000279154, MDP0000279256, MDP0000279299, MDP0000279300, MDP0000279409, MDP0000279507, MDP0000279515, MDP0000279583, MDP0000279619, MDP0000279648, MDP0000279689, MDP0000279715, MDP0000279862, MDP0000279943, MDP0000280036,
MDP0000280299, MDP0000280385, MDP0000280469, MDP0000280505, MDP0000280508, MDP0000280551, MDP0000280591, MDP0000281059, MDP0000281065, MDP0000281154, MDP0000281173, MDP0000281231, MDP0000281232, MDP0000281296, MDP0000281355, MDP0000281427, MDP0000281451, MDP0000281481, MDP0000281501, MDP0000281524, MDP0000281672, MDP0000281695, MDP0000281698, MDP0000281717, MDP0000281786,
MDP0000281828, MDP0000281935, MDP0000282006, MDP0000282029, MDP0000282064, MDP0000282166, MDP0000282278, MDP0000282341, MDP0000282390, MDP0000282414, MDP0000282421, MDP0000282546, MDP0000282556, MDP0000282658, MDP0000282687, MDP0000282752, MDP0000282760, MDP0000282806, MDP0000282848, MDP0000282894, MDP0000282906, MDP0000283038, MDP0000283089, MDP0000283097, MDP0000283282,
MDP0000283297, MDP0000283359, MDP0000283465, MDP0000283466, MDP0000283500, MDP0000283542, MDP0000283684, MDP0000283804, MDP0000283927, MDP0000283985, MDP0000284049, MDP0000284139, MDP0000284211, MDP0000284215, MDP0000284257, MDP0000284426, MDP0000284572, MDP0000284624, MDP0000284750, MDP0000284812, MDP0000284946, MDP0000285046, MDP0000285175, MDP0000285282, MDP0000285285,
MDP0000285587, MDP0000285617, MDP0000285668, MDP0000285729, MDP0000285775, MDP0000285880, MDP0000286040, MDP0000286271, MDP0000286321, MDP0000286340, MDP0000286411, MDP0000286448, MDP0000286465, MDP0000286528, MDP0000286554, MDP0000286578, MDP0000286646, MDP0000286665, MDP0000286762, MDP0000286791, MDP0000286821, MDP0000286851, MDP0000286854, MDP0000286927, MDP0000286939,
MDP0000286949, MDP0000286961, MDP0000287109, MDP0000287183, MDP0000287206, MDP0000287293, MDP0000287349, MDP0000287566, MDP0000287757, MDP0000287764, MDP0000287857, MDP0000287905, MDP0000288128, MDP0000288146, MDP0000288192, MDP0000288253, MDP0000288311, MDP0000288401, MDP0000288641, MDP0000288678, MDP0000288719, MDP0000288728, MDP0000288897, MDP0000288906, MDP0000289008,
MDP0000289018, MDP0000289026, MDP0000289042, MDP0000289043, MDP0000289061, MDP0000289324, MDP0000289424, MDP0000290004, MDP0000290090, MDP0000290200, MDP0000290219, MDP0000290272, MDP0000290291, MDP0000290365, MDP0000290378, MDP0000290380, MDP0000290457, MDP0000290496, MDP0000290646, MDP0000290698, MDP0000290884, MDP0000290935, MDP0000290951, MDP0000290964, MDP0000290990,
MDP0000291164, MDP0000291205, MDP0000291264, MDP0000291399, MDP0000291419, MDP0000291473, MDP0000291474, MDP0000291509, MDP0000291545, MDP0000291599, MDP0000291733, MDP0000291802, MDP0000291818, MDP0000291910, MDP0000292177, MDP0000292221, MDP0000292272, MDP0000292287, MDP0000292349, MDP0000292425, MDP0000292462, MDP0000292494, MDP0000292529, MDP0000292556, MDP0000292621,
MDP0000292802, MDP0000292888, MDP0000292917, MDP0000292954, MDP0000293002, MDP0000293008, MDP0000293019, MDP0000293033, MDP0000293059, MDP0000293078, MDP0000293097, MDP0000293156, MDP0000293164, MDP0000293203, MDP0000293214, MDP0000293241, MDP0000293324, MDP0000293456, MDP0000293582, MDP0000293711, MDP0000293806, MDP0000293856, MDP0000293857, MDP0000293898, MDP0000293923,
MDP0000294096, MDP0000294108, MDP0000294124, MDP0000294127, MDP0000294250, MDP0000294257, MDP0000294329, MDP0000294359, MDP0000294381, MDP0000294395, MDP0000294396, MDP0000294407, MDP0000294430, MDP0000294564, MDP0000294594, MDP0000294630, MDP0000294665, MDP0000294759, MDP0000294856, MDP0000295071, MDP0000295072, MDP0000295137, MDP0000295189, MDP0000295195, MDP0000295223,
MDP0000295258, MDP0000295261, MDP0000295325, MDP0000295340, MDP0000295441, MDP0000295593, MDP0000295604, MDP0000295637, MDP0000295688, MDP0000295739, MDP0000295781, MDP0000295841, MDP0000295851, MDP0000295921, MDP0000295964, MDP0000296057, MDP0000296061, MDP0000296109, MDP0000296115, MDP0000296304, MDP0000296334, MDP0000296357, MDP0000296372, MDP0000296432, MDP0000296541,
MDP0000296545, MDP0000296569, MDP0000296619, MDP0000296668, MDP0000296681, MDP0000296712, MDP0000296716, MDP0000296737, MDP0000296747, MDP0000296907, MDP0000297069, MDP0000297105, MDP0000297159, MDP0000297283, MDP0000297448, MDP0000297449, MDP0000297456, MDP0000297459, MDP0000297478, MDP0000297586, MDP0000297622, MDP0000298110, MDP0000298156, MDP0000298240, MDP0000298244,
MDP0000298345, MDP0000298546, MDP0000298711, MDP0000298748, MDP0000298778, MDP0000299112, MDP0000299118, MDP0000299155, MDP0000299245, MDP0000299357, MDP0000299445, MDP0000299465, MDP0000299519, MDP0000299669, MDP0000299680, MDP0000299795, MDP0000299826, MDP0000299828, MDP0000299860, MDP0000299890, MDP0000300100, MDP0000300101, MDP0000300149, MDP0000300361, MDP0000300363,
MDP0000300384, MDP0000300397, MDP0000300456, MDP0000300491, MDP0000300492, MDP0000300519, MDP0000300532, MDP0000300617, MDP0000300648, MDP0000300658, MDP0000300667, MDP0000300726, MDP0000300751, MDP0000300940, MDP0000300955, MDP0000300987, MDP0000301034, MDP0000301135, MDP0000301139, MDP0000301199, MDP0000301262, MDP0000301263, MDP0000301405, MDP0000301516, MDP0000301533,
MDP0000301638, MDP0000301639, MDP0000301666, MDP0000301743, MDP0000301893, MDP0000301909, MDP0000301925, MDP0000301987, MDP0000302027, MDP0000302114, MDP0000302120, MDP0000302151, MDP0000302198, MDP0000302246, MDP0000302389, MDP0000302513, MDP0000302584, MDP0000302701, MDP0000302754, MDP0000302761, MDP0000302858, MDP0000302995, MDP0000303054, MDP0000303078, MDP0000303178,
MDP0000303249, MDP0000303254, MDP0000303387, MDP0000303431, MDP0000303455, MDP0000303499, MDP0000303579, MDP0000303619, MDP0000303625, MDP0000303737, MDP0000303965, MDP0000303971, MDP0000304061, MDP0000304124, MDP0000304216, MDP0000304346, MDP0000304374, MDP0000304468, MDP0000304469, MDP0000304527, MDP0000304632, MDP0000304771, MDP0000304795, MDP0000304843, MDP0000305034,
MDP0000305209, MDP0000305210, MDP0000305441, MDP0000305676, MDP0000305732, MDP0000305772, MDP0000305793, MDP0000305859, MDP0000305907, MDP0000306185, MDP0000306261, MDP0000306344, MDP0000306392, MDP0000306556, MDP0000306572, MDP0000306578, MDP0000306656, MDP0000306669, MDP0000306673, MDP0000306712, MDP0000306773, MDP0000306801, MDP0000306900, MDP0000306907, MDP0000306976,
MDP0000307134, MDP0000307242, MDP0000307451, MDP0000307578, MDP0000307634, MDP0000307703, MDP0000307833, MDP0000307867, MDP0000307957, MDP0000307975, MDP0000308048, MDP0000308069, MDP0000308076, MDP0000308157, MDP0000308165, MDP0000308194, MDP0000308219, MDP0000308222, MDP0000308284, MDP0000308304, MDP0000308403, MDP0000308433, MDP0000308536, MDP0000308617, MDP0000308711,
MDP0000308822, MDP0000308938, MDP0000309051, MDP0000309145, MDP0000309160, MDP0000309291, MDP0000309410, MDP0000309470, MDP0000309512, MDP0000309677, MDP0000309772, MDP0000309776, MDP0000309960, MDP0000309999, MDP0000310076, MDP0000310109, MDP0000310222, MDP0000310430, MDP0000310475, MDP0000310520, MDP0000310542, MDP0000310615, MDP0000310700, MDP0000310842, MDP0000310875,
MDP0000310940, MDP0000311033, MDP0000311043, MDP0000311067, MDP0000311255, MDP0000311284, MDP0000311320, MDP0000311330, MDP0000311380, MDP0000311434, MDP0000311435, MDP0000311594, MDP0000311632, MDP0000311698, MDP0000311705, MDP0000311711, MDP0000311737, MDP0000311835, MDP0000311848, MDP0000311911, MDP0000311964, MDP0000312105, MDP0000312312, MDP0000312335, MDP0000312366,
MDP0000312563, MDP0000312564, MDP0000312578, MDP0000312613, MDP0000312626, MDP0000312731, MDP0000312748, MDP0000312875, MDP0000312928, MDP0000312973, MDP0000313042, MDP0000313066, MDP0000313171, MDP0000313267, MDP0000313439, MDP0000313506, MDP0000313559, MDP0000313727, MDP0000313729, MDP0000313744, MDP0000313757, MDP0000313787, MDP0000313843, MDP0000313925, MDP0000313984,
MDP0000314031, MDP0000314074, MDP0000314156, MDP0000314158, MDP0000314303, MDP0000314369, MDP0000314407, MDP0000314518, MDP0000314562, MDP0000314575, MDP0000314620, MDP0000314792, MDP0000314811, MDP0000314836, MDP0000314866, MDP0000314921, MDP0000314954, MDP0000315176, MDP0000315197, MDP0000315206, MDP0000315280, MDP0000315335, MDP0000315361, MDP0000315417, MDP0000315537,
MDP0000315677, MDP0000315705, MDP0000315706, MDP0000316000, MDP0000316002, MDP0000316085, MDP0000316192, MDP0000316249, MDP0000316281, MDP0000316345, MDP0000316379, MDP0000316383, MDP0000316397, MDP0000316513, MDP0000317078, MDP0000317242, MDP0000317400, MDP0000317444, MDP0000317464, MDP0000317594, MDP0000317599, MDP0000317667, MDP0000317779, MDP0000317920, MDP0000318032,
MDP0000318252, MDP0000318276, MDP0000318431, MDP0000318499, MDP0000318546, MDP0000318683, MDP0000318763, MDP0000318809, MDP0000318859, MDP0000318876, MDP0000318891, MDP0000318900, MDP0000319119, MDP0000319154, MDP0000319295, MDP0000319317, MDP0000319369, MDP0000319396, MDP0000319404, MDP0000319434, MDP0000319444, MDP0000319486, MDP0000319553, MDP0000319618, MDP0000319661,
MDP0000319669, MDP0000319684, MDP0000319753, MDP0000319775, MDP0000319776, MDP0000319854, MDP0000319920, MDP0000319942, MDP0000319960, MDP0000320033, MDP0000320110, MDP0000320114, MDP0000320123, MDP0000320167, MDP0000320196, MDP0000320212, MDP0000320213, MDP0000320233, MDP0000320356, MDP0000320366, MDP0000320408, MDP0000320418, MDP0000320442, MDP0000320480, MDP0000320489

Regulon: MDP0000324718 targets
